A KEGG organism pathway
Organism: Streptomyces spongiicola (Prokaryotes > Bacteria > Actinomycetota > Streptomyces)
Projected from a reference pathway through KEGG orthologs, so not all of it need apply to this organism.

Reaction sequence 1
Step 1: Pimeloyl-[acyl-carrier protein] => 8-Amino-7-oxononanoate. Pimeloyl-[acyl-carrier protein] + L-Alanine <=> 8-Amino-7-oxononanoate + Acyl-carrier protein + CO2 (R10124, EC 2.3.1.47). Catalysed by 8-amino-7-oxononanoate synthase: DDQ41_10555.
Step 2: New starting compound: Pimeloyl-CoA => 8-Amino-7-oxononanoate. Pimeloyl-CoA + L-Alanine <=> 8-Amino-7-oxononanoate + CoA + CO2 (R03210, EC 2.3.1.47). Catalysed by 8-amino-7-oxononanoate synthase: DDQ41_10555.
Step 3: 8-Amino-7-oxononanoate => 7,8-Diaminononanoate. S-Adenosyl-L-methionine + 8-Amino-7-oxononanoate <=> S-Adenosyl-4-methylthio-2-oxobutanoate + 7,8-Diaminononanoate (R03231, EC 2.6.1.62). Catalysed by adenosylmethionine---8-amino-7-oxononanoate aminotransferase: DDQ41_10565.
Step 4: 7,8-Diaminononanoate => Dethiobiotin. ATP + 7,8-Diaminononanoate + CO2 <=> ADP + Orthophosphate + Dethiobiotin (R03182, EC 6.3.3.3). Catalysed by dethiobiotin synthetase: DDQ41_10570.
Step 5: Dethiobiotin => Biotin. Dethiobiotin + Sulfur donor + 2 S-Adenosyl-L-methionine + 2 e- + 2 H+ <=> Biotin + 2 L-Methionine + 2 5'-Deoxyadenosine (R01078, EC 2.8.1.6). Catalysed by biotin synthase: DDQ41_10560.

Reaction sequence 2 (genes listed for only part of it)
Step 1: Malonyl-[acyl-carrier protein] => Malonyl-[acp] methyl ester. Reaction R09543. No gene is listed for this step.
Step 2: Malonyl-[acp] methyl ester => 3-Ketoglutaryl-[acp] methyl ester. Malonyl-[acp] methyl ester + Malonyl-[acyl-carrier protein] <=> 3-Ketoglutaryl-[acp] methyl ester + CO2 + Acyl-carrier protein (R10115, EC 2.3.1.179). Catalysed by 3-oxoacyl-[acyl-carrier-protein] synthase II: DDQ41_00130, fabF (DDQ41_05745), DDQ41_16040, DDQ41_16050.
Step 3: 3-Ketoglutaryl-[acp] methyl ester => 3-Hydroxyglutaryl-[acp] methyl ester. 3-Ketoglutaryl-[acp] methyl ester + NADPH + H+ <=> 3-Hydroxyglutaryl-[acp] methyl ester + NADP+ (R10116, EC 1.1.1.100). Catalysed by 3-oxoacyl-[acyl-carrier protein] reductase: DDQ41_00155, DDQ41_02720, fabG (DDQ41_05495), DDQ41_05605, DDQ41_07330, DDQ41_07400, DDQ41_10875, fabG (DDQ41_16100).
Step 4: 3-Hydroxyglutaryl-[acp] methyl ester => Enoylglutaryl-[acp] methyl ester. 3-Hydroxyglutaryl-[acp] methyl ester <=> Enoylglutaryl-[acp] methyl ester + H2O (R10117, EC 4.2.1.59). Catalysed by 3-hydroxyacyl-[acyl-carrier-protein] dehydratase: DDQ41_00145, DDQ41_16090, DDQ41_16095.
Step 5: Enoylglutaryl-[acp] methyl ester => Glutaryl-[acp] methyl ester. Reaction R10118. No gene is listed for this step.
Step 6: Glutaryl-[acp] methyl ester => 3-Ketopimeloyl-[acp] methyl ester. Glutaryl-[acp] methyl ester + Malonyl-[acyl-carrier protein] <=> 3-Ketopimeloyl-[acp] methyl ester + CO2 + Acyl-carrier protein (R10119, EC 2.3.1.179). Catalysed by 3-oxoacyl-[acyl-carrier-protein] synthase II: DDQ41_00130, fabF, DDQ41_16040, DDQ41_16050.
Step 7: 3-Ketopimeloyl-[acp] methyl ester => 3-Hydroxypimeloyl-[acp] methyl ester. 3-Ketopimeloyl-[acp] methyl ester + NADPH + H+ <=> 3-Hydroxypimeloyl-[acp] methyl ester + NADP+ (R10120, EC 1.1.1.100). Catalysed by 3-oxoacyl-[acyl-carrier protein] reductase: DDQ41_00155, DDQ41_02720, fabG, DDQ41_05605, DDQ41_07330, DDQ41_07400, DDQ41_10875.
Step 8: 3-Hydroxypimeloyl-[acp] methyl ester => Enoylpimeloyl-[acp] methyl ester. 3-Hydroxypimeloyl-[acp] methyl ester <=> Enoylpimeloyl-[acp] methyl ester + H2O (R10121, EC 4.2.1.59). Catalysed by 3-hydroxyacyl-[acyl-carrier-protein] dehydratase: DDQ41_00145, DDQ41_16090, DDQ41_16095.
Step 9: Enoylpimeloyl-[acp] methyl ester => Pimeloyl-[acyl-carrier protein] methyl ester. Reaction R10122. No gene is listed for this step.
Step 10: Pimeloyl-[acyl-carrier protein] methyl ester => Pimeloyl-[acyl-carrier protein]. Reaction R09725. No gene is listed for this step.

Further reactions
8-Amino-7-(carboxyamino)nonanoate => Dethiobiotin. 8-Amino-7-(carboxyamino)nonanoate + ATP <=> Dethiobiotin + ADP + Orthophosphate (R12934, EC 6.3.3.3). Catalysed by dethiobiotin synthetase: DDQ41_10570.
Biotin => Biotinyl-5'-AMP. ATP + Biotin <=> Diphosphate + Biotinyl-5'-AMP (R01074, EC 6.3.4.15). Catalysed by BirA family transcriptional regulator, biotin operon repressor / biotin---[acetyl-CoA-carboxylase] ligase: DDQ41_21845.
Biotinyl-5'-AMP => Holo-[carboxylase]. Biotinyl-5'-AMP + Apo-[carboxylase] <=> AMP + Holo-[carboxylase] (R05145, EC 6.3.4.15). Catalysed by BirA family transcriptional regulator, biotin operon repressor / biotin---[acetyl-CoA-carboxylase] ligase: DDQ41_21845.

Name of this pathway: Biotin metabolism - Streptomyces spongiicola
KEGG pathway sspo00780
Class: Metabolism > Metabolism of cofactors and vitamins

Modules complete in this genome
Biotin biosynthesis, pimeloyl-ACP/CoA => biotin (M00123)
